DUMP biosynthesis in Melghirimyces thermohalophilus

Class: Pyrimidine metabolism. Proteins placed by automatic annotation (unreviewed entries).

Sub-pathway: dUMP from dCTP (dUTP route)
Step 1 of 2: dCTP deaminase (EC 3.5.4.13). Genes: dcd (SAMN04488112_11779, A0A1G6PPI6)
  dCTP + H2O + H(+) = dUTP + NH4(+) [RHEA:22680]
Step 2 of 2: dUTP diphosphatase (EC 3.6.1.23). Genes: dut (SAMN04488112_103142, A0A1G6J1C6)
  dUTP + H2O = dUMP + diphosphate + H(+) [RHEA:10248]
